DUMP biosynthesis in Paraphoma chrysanthemicola

Class: Pyrimidine metabolism. Proteins placed by automatic annotation (unreviewed entries).

Sub-pathway: dUMP from dCTP (dUTP route)
Step 2 of 2: dUTP diphosphatase (EC 3.6.1.23). Genes: FB567DRAFT_615219 (A0A8K0QS92)
  dUTP + H2O = dUMP + diphosphate + H(+) [RHEA:10248]
